Pathway: Polycomb repressive complex - Alligator sinensis (Chinese alligator)
KEGG pathway asn03083
Organism: Alligator sinensis (Chinese alligator) (Eukaryotes > Animals > Reptiles > Crocodylia)
The steps and any description are KEGG's general ones. This genome's genes are matched to them by orthology.
Class: Genetic Information Processing > Chromosome

[Genes]
* SKP1 (102382934): S-phase kinase-associated protein 1 [K03094]
* CSNK2B (102375998): casein kinase II subunit beta [K03115]
* MAX (102385382): protein max isoform X1 [K04453]
* CREBBP (102369497): CREB-binding protein [K04498; EC 2.3.1.48]
* EP300 (102371912): histone acetyltransferase p300 isoform X1 [K04498; EC 2.3.1.48]
* TFDP1 (102373700): transcription factor Dp-1 isoform X1 [K04683]
* HDAC1 (102375203): histone deacetylase 1 isoform X1 [K06067; EC 3.5.1.98]
* HDAC2 (102378546): histone deacetylase 2 [K06067; EC 3.5.1.98]
* UBE2D3 (102371505): ubiquitin-conjugating enzyme E2 D3 isoform X1 [K06689; EC 2.3.2.23]
* UBE2D1 (102377370): ubiquitin-conjugating enzyme E2 D1 [K06689; EC 2.3.2.23]
* UBE2D2 (102388396): ubiquitin-conjugating enzyme E2 D2 [K06689; EC 2.3.2.23]
* BAP1 (102369399): ubiquitin carboxyl-terminal hydrolase BAP1 [K08588; EC 3.4.19.12]
* YY1 (102373936): transcriptional repressor protein YY1 [K09201]
* FOXK2 (102372405): forkhead box protein K2 isoform X2 [K09404]
* FOXK1 (102373223): forkhead box protein K1 [K09404]
* OGT (102387350): UDP-N-acetylglucosamine--peptide N-acetylglucosaminyltransferase 110 kDa subunit [K09667; EC 2.4.1.255]
* KDM2B (102379559): lysine-specific demethylase 2B [K10276; EC 1.14.11.27]
* KDM2A (102388715): lysine-specific demethylase 2A isoform X1 [K10276; EC 1.14.11.27]
* RING1 (102369850): E3 ubiquitin-protein ligase RING1 [K10695; EC 2.3.2.27]
* RNF2 (102385879): LOW QUALITY PROTEIN: E3 ubiquitin-protein ligase RING2 [K10695; EC 2.3.2.27]
* RBBP4 (102369710): histone-binding protein RBBP4 isoform X2 [K10752]
* EZH2 (102372569): histone-lysine N-methyltransferase EZH2 isoform X2 [K11430; EC 2.1.1.356]
* CBX2 (102381205): chromobox protein homolog 2 [K11451]
* CBX4 (102381696): E3 SUMO-protein ligase CBX4 [K11452; EC 2.3.2.-]
* CBX6 (102378629): chromobox protein homolog 6 [K11453]
* CBX7 (102371918): chromobox protein homolog 7 isoform X1 [K11454]
* CBX8 (102381450): chromobox protein homolog 8 [K11455]
* PHC1 (102374343): polyhomeotic-like protein 1 [K11456]
* PHC2 (102384517): polyhomeotic-like protein 2 isoform X7 [K11457]
* PHC3 (102372622): LOW QUALITY PROTEIN: polyhomeotic-like protein 3 [K11458]
* 102383512: polyhomeotic-like protein 3 isoform X1 [K11458]
* BMI1 (102371462): polycomb complex protein BMI-1 [K11459]
* PCGF2 (102372254): polycomb group RING finger protein 2 isoform X2 [K11460]
* SCMH1 (102377058): polycomb protein SCMH1 isoform X1 [K11461]
* EED (102387971): polycomb protein EED isoform X1 [K11462]
* SUZ12 (102369014): polycomb protein SUZ12 [K11463]
* SCML2 (102370065): sex comb on midleg-like protein 2 isoform X3 [K11465]
* PHF1 (102386861): PHD finger protein 1 isoform X2 [K11467]
* YAF2 (102372856): YY1-associated factor 2 [K11468]
* RYBP (102385653): RING1 and YY1-binding protein [K11469]
* PCGF6 (102387338): polycomb group RING finger protein 6 isoform X1 [K11470]
* ASXL1 (102377907): LOW QUALITY PROTEIN: putative Polycomb group protein ASXL1 [K11471]
* ASXL3 (102382326): LOW QUALITY PROTEIN: putative Polycomb group protein ASXL3 [K11471]
* ASXL2 (102388131): putative Polycomb group protein ASXL2 [K11471]
* JARID2 (102373327): LOW QUALITY PROTEIN: protein Jumonji [K11478]
* 102383851: aurora kinase B-like [K11479; EC 2.7.11.1]
* MTF2 (102380734): metal-response element-binding transcription factor 2 isoform X5 [K11485]
* PHF19 (102377703): PHD finger protein 19 [K11486]
* PCGF1 (102376987): polycomb group RING finger protein 1 isoform X1 [K11487]
* PCGF3 (102372215): polycomb group RING finger protein 3 [K11488]
* PCGF5 (102368722): polycomb group RING finger protein 5 isoform X1 [K11489]
* CBX3 (102371748): chromobox protein homolog 3 isoform X1 [K11586]
* RBBP7 (102370539): histone-binding protein RBBP7 [K11659]
* DCAF7 (102374706): DDB1- and CUL4-associated factor 7 [K11805]
* USP7 (102381850): ubiquitin carboxyl-terminal hydrolase 7 isoform X2 [K11838; EC 3.4.19.12]
* USP16 (102369463): ubiquitin carboxyl-terminal hydrolase 16 [K11844; EC 3.4.19.12]
* USP45 (102383347): ubiquitin carboxyl-terminal hydrolase 45 isoform X1 [K11844; EC 3.4.19.12]
* TEX10 (102378389): pre-rRNA-processing protein IPI1 [K14827]
* WDR5 (102384300): WD repeat-containing protein 5 isoform X3 [K14963]
* 102375077: host cell factor 1 [K14966]
* EZH1 (102383438): histone-lysine N-methyltransferase EZH1 [K17451; EC 2.1.1.356]
* AEBP2 (102381571): zinc finger protein AEBP2 [K17452]
* AUTS2 (102376740): autism susceptibility gene 2 protein [K23214]
* BCOR (102371865): BCL-6 corepressor isoform X1 [K23215]
* 102368983: methyl-CpG-binding domain protein 5 [K23219]
* MBD5 (102370498): LOW QUALITY PROTEIN: methyl-CpG-binding domain protein 5 [K23219]
* MGA (102383547): LOW QUALITY PROTEIN: MAX gene-associated protein [K23399]
* BCORL1 (102383366): BCL-6 corepressor-like protein 1 isoform X2 [K26199]
* FBRSL1 (102386690): LOW QUALITY PROTEIN: fibrosin-1-like protein [K26254]
* LCOR (102376736): ligand-dependent corepressor [K26260]
* 102385064: LOW QUALITY PROTEIN: nascent polypeptide-associated complex subunit alpha, muscle-specific form-like [K26260]
* SFMBT1 (102387353): scm-like with four MBT domains protein 1 isoform X3 [K26269]
* SFMBT2 (102388063): scm-like with four MBT domains protein 2 [K26269]
